Metabolic network seed_Seed198094_1 of Bacillus anthracis: one group of reactions.

- Isopentenyl-diphosphate delta3-delta2-isomerase (rxn00830): dimethylallyl diphosphate <=> isopentenyl diphosphate [cytoplasm]. Genes: peg.1399
- N-(5-Phospho-beta-D-ribosyl)anthranilate ketol-isomerase (rxn02508): 1-(2-carboxyphenylamino)-1-deoxy-D-ribulose 5-phosphate <=> N-(5-phospho-beta-D-ribosyl)anthranilate [cytoplasm]. Genes: peg.1152
- N-(5'-Phospho-D-ribosylformimino)-5-amino-1- (5''-phospho-D-ribosyl)-4-imidazolecarboxamide ketol-isomerase (rxn03175): 1-(5-phospho-beta-D-ribosyl)-5-[(5-phospho-beta-D-ribosylamino)methylideneamino]imidazole-4-carboxamide <=> 5-[(5-phospho-1-deoxy-D-ribulos-1-ylimino)methylamino]-1-(5-phospho-beta-D-ribosyl)imidazole-4-carboxamide [cytoplasm]. Genes: peg.1314
- R03966 (rxn02788): (2E,4Z)-2-hydroxyhexa-2,4-dienedioate <=> 4-oxalocrotonate [cytoplasm]. Genes: peg.5205 or peg.3159
- 5-Methylthio-5-deoxy-D-ribose-1-phosphate ketol-isomerase (rxn03057): 5-(methylsulfanyl)-alpha-D-ribose 1-phosphate <=> 5-(methylsulfanyl)-D-ribulose 1-phosphate [cytoplasm]. Genes: peg.322 or peg.3914
- 5-Deoxy-glucuranate isomerase (rxn12146): DKH <=> 5-deoxy-D-glucuronate [cytoplasm]. Genes: peg.2316
- D-ribose-5-phosphate aldose-ketose-isomerase (rxn00777): alpha-D-ribofuranose 5-phosphate <=> D-ribulose 5-phosphate + 2 H(+) [cytoplasm]. Genes: peg.5146 or peg.2568
- alpha-D-Glucose 6-phosphate ketol-isomerase (rxn01977): beta-D-glucose 6-phosphate <=> D-glucose 6-phosphate [cytoplasm]. Genes: peg.4744
- beta-D-Glucose 6-phosphate ketol-isomerase (rxn02380): beta-D-glucose 6-phosphate <=> beta-D-fructose 6-phosphate [cytoplasm]. Genes: peg.4744
- D-glucose-6-phosphate aldose-ketose-isomerase (rxn00558): beta-D-fructose 6-phosphate <=> D-glucose 6-phosphate [cytoplasm]. Genes: peg.4744
- D-glyceraldehyde-3-phosphate aldose-ketose-isomerase (rxn00747): D-glyceraldehyde 3-phosphate <=> dihydroxyacetone phosphate [cytoplasm]. Genes: peg.4968
- D-mannose-6-phosphate aldose-ketose-isomerase (rxn00559): beta-D-fructose 6-phosphate <=> alpha-D-mannose 6-phosphate [cytoplasm]. Genes: peg.2742

Group: Isomerases: intramolecular oxidoreductases (EC 5.3)
